Organism: Allium sativum
Source: MapMan bin assignment (PLAZA 5.0)

Genes assigned to this bin (2):
- Asa4G06218
- Asa6G06218

MapMan bin: Cell cycle organisation > mitosis and meiosis > chromatin condensation > condensin I complex > component CAP-H
Identifier: 13.3.1.2.3
Parent bin: Cell cycle organisation > mitosis and meiosis > chromatin condensation > condensin I complex
